EMBL GEMs Hippea jasoniae Mar08 272r: Valine, leucine and isoleucine degradation
Organism: Hippea jasoniae Mar08 272r
5 reactions and 4 genes.
The model file names no subsystems; reactions are grouped by the subsystem or pathway that their identifiers have in BiGG, VMH, KEGG or MetaCyc, so a group may be only a fragment of its pathway.

reaction | equation | compartment | EC | gene rule | PMID
ECOAH12: 3-hydroxyacyl-CoA dehydratase (3-hydroxyisobutyryl-CoA) (mitochondria) | H2O + 2-Methylprop-2-enoyl-CoA -> (S)-3-Hydroxyisobutyryl-CoA | cytosol | 4.2.1.17 | - | -
ECOAH9ir: 2 Methylprop 2 enoyl CoA  2 Methylbut 2 enoyl CoA | H2O + Trans-2-Methylbut-2-enoyl-CoA <-> (S)-3-Hydroxy-2-methylbutyryl-CoA | cytosol | 4.2.1.17 | WP_035589808.1 or WP_051904464.1 | -
HACD9: 3 hydroxyacyl CoA dehydrogenase  2 Methylacetoacetyl CoA | NAD+ + (S)-3-Hydroxy-2-methylbutyryl-CoA <-> H+ + NADH + 2-Methyl-3-acetoacetyl-CoA | cytosol | 1.1.1.35 | WP_035589833.1 | -
MACCOAT: 2-Methylacetyl-CoA thiolase | CoA + 2-Methyl-3-acetoacetyl-CoA -> Acetyl-CoA + Propanoyl-CoA | cytosol | 2.3.1.9 | WP_035589830.1 | -
OIVD3: 2-oxoisovalerate dehydrogenase (acylating; 3-methyl-2-oxopentanoate) | (S)-3-Methyl-2-oxopentanoate + CoA + NAD+ -> CO2 + NADH + 2-Methylbutanoyl-CoA | cytosol | 1.2.1.25 | - | -